Gluconeogenesis in Candidatus Xiphinematobacter

Genome GCA_016766615.1 (Verrucomicrobiota); 1 of 6 orthologous groups present.

- SuhB, Archaeal fructose-1,6-bisphosphatase (COG0483; EC 3.1.3.11): JMM75_02260 (QQY07480.1, 162 aa)
  beta-D-fructose 1,6-bisphosphate + H2O = beta-D-fructose 6-phosphate + phosphate
Not found in this genome: PpsA (COG0574), PckA (COG1866), PckG (COG1274), Fbp (COG0158), FbpC (COG3855)
